Organism: Liquorilactobacillus satsumensis DSM 16230 = JCM 12392. Proteins placed by automatic annotation (unreviewed entries).

Sub-pathway: UMP from uracil
Step 1 of 1: uracil phosphoribosyltransferase (EC 2.4.2.9). Genes: upp (FD50_GL001357, A0A0R1UXG2)
  UMP + diphosphate = 5-phospho-alpha-D-ribose 1-diphosphate + uracil [RHEA:13017]

Sub-pathway: UMP from uridine
Step 1 of 1: uridine/cytidine kinase (EC 2.7.1.48). Genes: udk (FD50_GL000986, A0A0R1V802)
  uridine + ATP = UMP + ADP + H(+) [RHEA:16825]
  cytidine + ATP = CMP + ADP + H(+) [RHEA:24674]

Pathway: UMP biosynthesis via salvage pathway (pyrimidine metabolism) in Liquorilactobacillus satsumensis DSM 16230 = JCM 12392.
